L-glutamate biosynthesis V

Organism: Kalanchoe fedtschenkoi
Source: KfedtschenkoiCyc enzyme list, placed on PMN pathways by enzyme name (computationally predicted pathway/genome database)

Identifier: PWY-4341
Pathway class: L-glutamate Biosynthesis
Evidence in the reference record: computational

Summary (from the reference record of this pathway):
Glutamate synthase (glutamine-oxoglutarate aminotransferase, GOGAT) is an important enzyme involved in ammonia (nitrogen) assimilation. Arabidopsis, like many other plants, has both NADH-dependent and Ferredoxin-dependent GOGAT (Fd-GOGAT). The ferredoxin-dependent GOGAT is the predominant form found in Arabidopsis. There are two genes in Arabidopsis encoding Fd-GOGAT. GLU1 is primarily expressed in the leaves and its expression is induced by light and sucrose, whereas GLU2 is preferentially expressed in roots. GLU1 plays a major role in assimilating the large amount of ammonia released from photorespiration and is also involved in primary nitrogen assimilation in leaves. GLU2 may be involved in primary nitrogen assimilation in roots.

Reactions in order:
1. 2 L-glutamate + 2 oxidized ferredoxin [iron-sulfur] cluster <=> 2-oxoglutarate + L-glutamine + 2 reduced ferredoxin [iron-sulfur] cluster + 2 H+ (EC 1.4.7.1; GLUTAMATE-SYNTHASE-FERREDOXIN-RXN)
   enzyme: glutamate dehydrogenase (ferredoxin), encoded by Kaladp0036s0119, Kaladp0037s0378

Genes (2): Kaladp0036s0119, Kaladp0037s0378
